A KEGG organism pathway
Organism: Phyllobacterium pellucidum (Prokaryotes > Bacteria > Alphaproteobacteria > Phyllobacterium)
The steps and any description are KEGG's general ones. This genome's genes are matched to them by orthology.
Only part of this genome's gene assignments is listed here.

## Reactions
* Ammonia => L-Glutamine. ATP + L-Glutamate + Ammonia <=> ADP + Orthophosphate + L-Glutamine (R00253, EC 6.3.1.2). Catalysed by glutamine synthetase: glnA (LLE51_011650).
* L-Glutamate <=> Ammonia. L-Glutamate + NADP+ + H2O <=> 2-Oxoglutarate + Ammonia + NADPH + H+ (R00248, EC 1.4.1.13). Catalysed by glutamate synthase (NADPH) large chain: gltB (LLE51_016540).
* L-Glutamine => L-Glutamate. 2 L-Glutamate + NADP+ <=> L-Glutamine + 2-Oxoglutarate + NADPH + H+ (R00114, EC 1.4.1.13). Catalysed by glutamate synthase (NADPH) large chain: gltB.

The pathway described above: Nitrogen metabolism - Phyllobacterium pellucidum
KEGG pathway pped00910
Class: Metabolism > Energy metabolism
